Amino acid metabolism > biosynthesis > pyruvate family > pyruvate-derived amino acids > acetolactate synthase complex
Calamus simplicifolius, MapMan bin assignment (PLAZA 5.0)

Identifier: 4.1.3.2.1
Parent bin: Amino acid metabolism > biosynthesis > pyruvate family > pyruvate-derived amino acids
Child terms with annotated genes: Amino acid metabolism > biosynthesis > pyruvate family > pyruvate-derived amino acids > acetolactate synthase complex > catalytic subunit (2); Amino acid metabolism > biosynthesis > pyruvate family > pyruvate-derived amino acids > acetolactate synthase complex > regulatory subunit (2)

Amino acid metabolism > biosynthesis > pyruvate family > pyruvate-derived amino acids > acetolactate synthase complex > catalytic subunit (2):
CALSI_Maker00024004, CALSI_Maker00024201

Amino acid metabolism > biosynthesis > pyruvate family > pyruvate-derived amino acids > acetolactate synthase complex > regulatory subunit (2):
CALSI_Maker00012065, CALSI_Maker00037388
